L-histidine degradation into L-glutamate in Aquipluma nitroreducens

Class: Amino-acid degradation. Proteins placed by automatic annotation (unreviewed entries).

Sub-pathway: N-formimidoyl-L-glutamate from L-histidine
Step 1 of 3: histidine ammonia-lyase (EC 4.3.1.3). Genes: AQPE_1144 (A0A5K7S637)
  L-histidine = trans-urocanate + NH4(+) [RHEA:21232]
Step 2 of 3: urocanate hydratase (EC 4.2.1.49). Genes: AQPE_3388 (A0A5K7SC98)
  4-imidazolone-5-propanoate = trans-urocanate + H2O [RHEA:13101]
Step 3 of 3: imidazolonepropionase (EC 3.5.2.7). Genes: AQPE_3841 (A0A5K7SDK3)
  4-imidazolone-5-propanoate + H2O = N-formimidoyl-L-glutamate [RHEA:23660]

Not placed at a step:
Other members. Genes: AQPE_3842 (A0A5K7SEH0)
